Organism: Lentzea albidocapillata. Proteins placed by automatic annotation (unreviewed entries).

Sub-pathway: L-kynurenine from L-tryptophan
Step 1 of 2: tryptophan 2,3-dioxygenase (EC 1.13.11.11). Genes: kynA (SAMN05660733_06259, A0A1W2FI98)
  L-tryptophan + O2 = N-formyl-L-kynurenine [RHEA:24536]

Pathway: L-tryptophan degradation via kynurenine pathway (amino-acid degradation) in Lentzea albidocapillata.
